Tetrahydrofolate interconversion in Pseudolactococcus laudensis

Class: One-carbon metabolism. Proteins placed by automatic annotation (unreviewed entries).

Member: glycine hydroxymethyltransferase (EC 2.1.2.1). Genes: glyA (HZR21_08820, A0A7V8SKB4)
  (6R)-5,10-methylene-5,6,7,8-tetrahydrofolate + glycine + H2O = (6S)-5,6,7,8-tetrahydrofolate + L-serine [RHEA:15481]
Member: methylenetetrahydrofolate reductase (NADH) (EC 1.5.1.54); methylenetetrahydrofolate reductase [NAD(P)H] (EC 1.5.1.20). Genes: HZR21_08840 (A0A7V8SKD2)
  (6S)-5-methyl-5,6,7,8-tetrahydrofolate + NAD(+) = (6R)-5,10-methylene-5,6,7,8-tetrahydrofolate + NADH + H(+) [RHEA:19821]
Member: formate--tetrahydrofolate ligase (EC 6.3.4.3). Genes: fhs (HZR21_08380, A0A7V8N1V0)
  (6S)-5,6,7,8-tetrahydrofolate + formate + ATP = (6R)-10-formyltetrahydrofolate + ADP + phosphate [RHEA:20221]
Member: methylenetetrahydrofolate dehydrogenase (NADP(+)) (EC 1.5.1.5); methenyltetrahydrofolate cyclohydrolase (EC 3.5.4.9). Genes: folD (HZR21_03040, A0A7V8MZW8)
  (6R)-5,10-methylene-5,6,7,8-tetrahydrofolate + NADP(+) = (6R)-5,10-methenyltetrahydrofolate + NADPH [RHEA:22812]
  (6R)-5,10-methenyltetrahydrofolate + H2O = (6R)-10-formyltetrahydrofolate + H(+) [RHEA:23700]
